Organism: Saccharomyces cerevisiae

Inferred computationally, by protein orthology, from the curated human pathway; names of forms and residue numbers follow that pathway's proteins.

Steps:

Step 1. ERK5 translocates to the nucleus
Reaction: p-T218,Y221-MAPK7 (SLT2) [cytosol] => p-T218,Y221-MAPK7 (SLT2) [nucleoplasm]
Where:
  p-T218,Y221-MAPK7 (SLT2): with O-phospho-L-threonine at 219, O4'-phospho-L-tyrosine at 221
References, PMID: 11544482
Leads on, in another pathway, to: ERK1/2/5 activate RSK1/2/3

Members (1): SLT2

These steps make up the pathway: Signalling to ERK5
Reactome R-SCE-198765

Part of: Signaling by NTRK1 (TRKA)